# Cyanoamino acid metabolism - Methylobacterium tardum
KEGG pathway mtad00460
Organism: Methylobacterium tardum (Prokaryotes > Bacteria > Alphaproteobacteria > Methylobacterium)
Projected from a reference pathway through KEGG orthologs, so not all of it need apply to this organism.
Class: Metabolism > Metabolism of other amino acids

Reactions
* Formamide => Ammonia. Formamide + H2O <=> Formate + Ammonia (R00524, EC 3.5.1.49). Catalysed by formamidase: M6G65_19675.
* alpha-Aminopropiononitrile => Alanine. alpha-Aminopropiononitrile + 2 H2O <=> Alanine + Ammonia (R03542, EC 3.5.5.1). Catalysed by nitrilase: M6G65_18970.
* gamma-Amino-gamma-cyanobutanoate => Glutamate. gamma-Amino-gamma-cyanobutanoate + 2 H2O <=> Glutamate + Ammonia (R01887, EC 3.5.5.1). Catalysed by nitrilase: M6G65_18970.
* L-Asparagine => L-Aspartate. L-Asparagine + H2O <=> L-Aspartate + Ammonia (R00485, EC 3.5.1.1). Catalysed by L-asparaginase: M6G65_26485.
* 3-Cyano-L-alanine => gamma-Glutamyl-beta-cyanoalanine. 3-Cyano-L-alanine + L-Glutamate <=> gamma-Glutamyl-beta-cyanoalanine + H2O (R03970, EC 2.3.2.2). Catalysed by gamma-glutamyltranspeptidase / glutathione hydrolase: ggt (M6G65_08500), ggt (M6G65_29985).
* 3-Aminopropiononitrile => gamma-Glutamyl-beta-aminopropiononitrile. 3-Aminopropiononitrile + L-Glutamate <=> gamma-Glutamyl-beta-aminopropiononitrile + H2O (R03971, EC 2.3.2.2). Catalysed by gamma-glutamyltranspeptidase / glutathione hydrolase: ggt.
* Glycine <=> L-Serine. 5,10-Methylenetetrahydrofolate + Glycine + H2O <=> Tetrahydrofolate + L-Serine (R00945, EC 2.1.2.1). Catalysed by glycine hydroxymethyltransferase: M6G65_28275.
